One subsystem of 371142.5 (emmamglass/ProbioticsAndWomensHealth), a genome-scale metabolic model of Sphingobacterium daejeonense: 19 reactions and 5 genes.
The model file names no subsystems; reactions are grouped by the subsystem or pathway that their identifiers have in BiGG, VMH, KEGG or MetaCyc, so a group may be only a fragment of its pathway.
Gene identifiers with a prefix, such as sht:KO02_15995, appear to be sequence matches in KEGG and can belong to other species.

1. 3-ketoacyl-CoA thiolase, EC 2.3.1.16
   3-Oxododecanoyl-CoA + CoA ⇌ Decanoyl-CoA + Acetyl-CoA  (cytosol)
   Genes: sht:KO02_15995 or sdj:NCTC13534_04903

2. Acetyl-Coa C-Acyltransferase, Putative / 3-Ketoacyl-Coa Thiolase, Putative, EC 2.3.1.16, 2.3.1.9
   Butyryl-CoA + Acetyl-CoA ⇌ 3-Oxohexanoyl-CoA + CoA  (cytosol)
   Genes: sht:KO02_15995 or sdj:NCTC13534_04903

3. 3-Hydroxyacyl-Coa Dehydrogenase (C6:0), EC 1.1.1.211, 1.1.1.35
   NADH + H+ + 3-Oxohexanoyl-CoA ⇌ (S)-Hydroxyhexanoyl-CoA + NAD  (cytosol)
   Genes: smiz:4412673_03592 or smiz:4412673_03468 or sdj:NCTC13534_01526

4. Enoyl-Coa Hydratase (C6:0), EC 4.2.1.-, 4.2.1.17, 4.2.1.74
   (S)-Hydroxyhexanoyl-CoA ⇌ H2O + (2E)-Hexenoyl-CoA  (cytosol)
   Genes: sdj:NCTC13534_01526

5. 3-ketoacyl-CoA thiolase, EC 2.3.1.155, 2.3.1.16
   3-Oxopalmitoyl-CoA + CoA ⇌ Myristoyl-CoA + Acetyl-CoA  (cytosol)
   Genes: sht:KO02_15995 or sdj:NCTC13534_04903

6. Acetyl-Coa C-Acyltransferase, Putative / 3-Ketoacyl-Coa Thiolase, Putative, EC 2.3.1.16
   Hexanoyl-CoA + Acetyl-CoA ⇌ 3-Oxooctanoyl-CoA + CoA  (cytosol)
   Genes: sht:KO02_15995 or sdj:NCTC13534_04903

7. 3-Hydroxyacyl-Coa Dehydrogenase (C8:0), EC 1.1.1.211, 1.1.1.35
   NADH + H+ + 3-Oxooctanoyl-CoA ⇌ (S)-Hydroxyoctanoyl-CoA + NAD  (cytosol)
   Genes: smiz:4412673_03592 or smiz:4412673_03468 or sdj:NCTC13534_01526

8. Enoyl-Coa Hydratase (C8:0), EC 4.2.1.17, 4.2.1.74
   (S)-Hydroxyoctanoyl-CoA ⇌ H2O + (2E)-Octenoyl-CoA  (cytosol)
   Genes: sdj:NCTC13534_01526

9. 3-ketoacyl-CoA thiolase, EC 2.3.1.16
   3-Oxotetradecanoyl-CoA + CoA ⇌ Lauroyl-CoA + Acetyl-CoA  (cytosol)
   Genes: sht:KO02_15995 or sdj:NCTC13534_04903

10. 3-ketoacyl-CoA thiolase, EC 2.3.1.16
   3-Oxodecanoyl-CoA + CoA ⇌ Octanoyl-CoA + Acetyl-CoA  (cytosol)
   Genes: sht:KO02_15995 or sdj:NCTC13534_04903

11. 3-Hydroxyacyl-Coa Dehydrogenase (C16:0), EC 1.1.1.211, 1.1.1.35
   NADH + H+ + 3-Oxopalmitoyl-CoA ⇌ (S)-3-Hydroxyhexadecanoyl-CoA + NAD  (cytosol)
   Genes: smiz:4412673_03592 or smiz:4412673_03468 or sdj:NCTC13534_01526

12. Enoyl-Coa Hydratase (C16:0), EC 4.2.1.17, 4.2.1.74
   (S)-3-Hydroxyhexadecanoyl-CoA ⇌ H2O + (2E)-Hexadecenoyl-CoA  (cytosol)
   Genes: sdj:NCTC13534_01526

13. (3S)-3-Hydroxyacyl-CoA:NAD+ oxidoreductase, EC 1.1.1.-, 1.1.1.211, 1.1.1.35
   (S)-3-Hydroxyacyl-CoA + NAD ⇌ 3-Oxoacyl-CoA + NADH + H+  (cytosol)
   Genes: smiz:4412673_03592

14. 3-Hydroxyacyl-Coa Dehydrogenase (C10:0), EC 1.1.1.211, 1.1.1.35
   NADH + H+ + 3-Oxodecanoyl-CoA ⇌ (S)-Hydroxydecanoyl-CoA + NAD  (cytosol)
   Genes: smiz:4412673_03592 or smiz:4412673_03468

15. Enoyl-Coa Hydratase (C10:0), EC 4.2.1.17, 4.2.1.74
   (S)-Hydroxydecanoyl-CoA ⇌ H2O + (2E)-Decenoyl-CoA  (cytosol)
   Genes: sdj:NCTC13534_01526

16. 3-Hydroxyacyl-Coa Dehydrogenase (C12:0), EC 1.1.1.211, 1.1.1.35
   NADH + H+ + 3-Oxododecanoyl-CoA ⇌ (S)-3-Hydroxydodecanoyl-CoA + NAD  (cytosol)
   Genes: smiz:4412673_03592 or smiz:4412673_03468 or sdj:NCTC13534_01526

17. Enoyl-Coa Hydratase (C12:0), EC 4.2.1.17, 4.2.1.74
   (S)-3-Hydroxydodecanoyl-CoA ⇌ H2O + (2E)-Dodecenoyl-CoA  (cytosol)
   Genes: sdj:NCTC13534_01526

18. 3-Hydroxyacyl-Coa Dehydrogenase (C14:0), EC 1.1.1.211, 1.1.1.35
   NADH + H+ + 3-Oxotetradecanoyl-CoA ⇌ (S)-3-Hydroxytetradecanoyl-CoA + NAD  (cytosol)
   Genes: smiz:4412673_03592 or smiz:4412673_03468 or sdj:NCTC13534_01526

19. Enoyl-Coa Hydratase (C14:0), EC 4.2.1.17, 4.2.1.74
   (S)-3-Hydroxytetradecanoyl-CoA ⇌ H2O + (2E)-Tetradecenoyl-CoA  (cytosol)
   Genes: sdj:NCTC13534_01526

Subsystem: Fatty acid elongation